Fatty acid beta-oxidation in Streptomyces actuosus

Class: Lipid metabolism. Proteins placed by automatic annotation (unreviewed entries).

Member: 3-hydroxyacyl-CoA dehydrogenase (EC 1.1.1.35). Genes: DMT42_29625 (A0A2U9PA17), DMT42_32335 (A0A2U9PC69)
  a (3S)-3-hydroxyacyl-CoA + NAD(+) = a 3-oxoacyl-CoA + NADH + H(+) [RHEA:22432]
